A KEGG organism pathway
Organism: Leucoraja erinaceus (little skate) (Eukaryotes > Animals > other Vertebrates > Cartilaginous fishes)
Derived from the reference map by orthology, which does not show that the pathway is active here.

[Reaction sequence 1]
(1) C22970 => C22971. C22970 + H2O <=> C22971 + Hexadecanoic acid (R13398, EC 3.-.-.-). Catalysed by GPI inositol-deacylase: pgap1 (129698657).
(2) C22971 => C22963. C22971 + H2O <=> C22963 + Ethanolamine phosphate (R13399, EC 3.1.-.-). Catalysed by ethanolamine phosphate phosphodiesterase: mppe1 (129696466).
(3) C22963 => C22964. C22963 + H2O <=> C22964 + Unsaturated fatty acid (R13394, EC 3.1.1.-). Catalysed by post-GPI attachment to proteins factor 3: pgap3 (129710014).
(4) C22964 => C22965. C22964 + Stearoyl-CoA <=> C22965 + CoA (R13396, EC 2.3.1.-). Catalysed by post-GPI attachment to proteins factor 2: pgap2 (129698435).

[Reaction sequence 2 (genes listed for only part of it)]
(1) 1-Phosphatidyl-D-myo-inositol => (GlcNAc)1 (Ino-P)1. UDP-N-acetyl-D-glucosamine + 1-Phosphatidyl-D-myo-inositol <=> UDP + G00143 (R05916, EC 2.4.1.198). Catalysed by phosphatidylinositol N-acetylglucosaminyltransferase subunit A: piga (129707114); phosphatidylinositol N-acetylglucosaminyltransferase subunit H: pigh (129700473); phosphatidylinositol N-acetylglucosaminyltransferase subunit Q: pigq (129706729); phosphatidylinositol N-acetylglucosaminyltransferase subunit P: pigp (129703013); dolichol phosphate-mannose biosynthesis regulatory protein: dpm2 (129712035); phosphatidylinositol N-acetylglucosaminyltransferase subunit Y: 129705660.
(2) (GlcNAc)1 (Ino-P)1 => (GlcN)1 (Ino-P)1. G00143 + H2O <=> G00144 + Acetate (R05917, EC 3.5.1.89). Catalysed by N-acetylglucosaminylphosphatidylinositol deacetylase: pigl (129710505).
(3) (GlcN)1 (Ino-P)1 => (GlcN)1 (Ino(acyl)-P)1. Reaction R05918. No gene is listed for this step.
(4) (GlcN)1 (Ino(acyl)-P)1 => (GlcN)1 (Ino(acyl)-P)1 (Man)1. Dolichyl phosphate D-mannose + G00145 <=> Dolichyl phosphate + G00146 (R05919, EC 2.4.1.-). Catalysed by GPI mannosyltransferase 1 subunit M: pigm (129706756); GPI mannosyltransferase 1 subunit X: pigx (129703471).
(5) (GlcN)1 (Ino(acyl)-P)1 (Man)1 <=> (GlcN)1 (Ino(acyl)-P)1 (Man)2. G00146 + Dolichyl phosphate D-mannose <=> G13128 + Dolichyl phosphate (R12350, EC 2.4.1.-). Catalysed by GPI mannosyltransferase 2: pigv (129709806).
(6) (GlcN)1 (Ino(acyl)-P)1 (Man)2 <=> (GlcN)1 (Ino(acyl)-P)1 (Man)2 (EtN)1 (P)1. G13128 + Phosphatidylethanolamine <=> G00148 + 1,2-Diacyl-sn-glycerol (R12351, EC 2.7.-.-). Catalysed by GPI ethanolamine phosphate transferase 1: pign (129705851).
(7) (GlcN)1 (Ino(acyl)-P)1 (Man)2 (EtN)1 (P)1 => (GlcN)1 (Ino(acyl)-P)1 (Man)3 (EtN)1 (P)1. Dolichyl phosphate D-mannose + G00148 <=> Dolichyl phosphate + G00149 (R05922, EC 2.4.1.-). Catalysed by GPI mannosyltransferase 3: pigb (129700831).
(8) (GlcN)1 (Ino(acyl)-P)1 (Man)3 (EtN)1 (P)1 => (GlcN)1 (Ino(acyl)-P)1 (Man)3 (EtN)2 (P)2. Phosphatidylethanolamine + G00149 <=> 1,2-Diacyl-sn-glycerol + G13044 (R08107, EC 2.7.-.-). Catalysed by GPI ethanolamine phosphate transferase 2/3 subunit F: pigf (129699661); GPI ethanolamine phosphate transferase 3 subunit O: pigo (129696015).
(9) (GlcN)1 (Ino(acyl)-P)1 (Man)3 (EtN)2 (P)2 => (GlcN)1 (Ino(acyl)-P)1 (Man)3 (EtN)3 (P)3. Phosphatidylethanolamine + G13044 <=> 1,2-Diacyl-sn-glycerol + G13152 (R12702, EC 2.7.-.-). Catalysed by GPI ethanolamine phosphate transferase 2/3 subunit F: pigf; ethanolamine phosphate transferase 2 subunit G: pigg (129701512).

[Further reactions]
(GlcN)1 (Ino(acyl)-P)1 (Man)4 (EtN)1 (P)1 + Phosphatidylethanolamine => (GlcN)1 (Ino(acyl)-P)1 (Man)4 (EtN)2 (P)2. Phosphatidylethanolamine + G00140 <=> 1,2-Diacyl-sn-glycerol + G00141 (R05923, EC 2.7.-.-). Catalysed by GPI ethanolamine phosphate transferase 2/3 subunit F: pigf; GPI ethanolamine phosphate transferase 3 subunit O: pigo.
(GlcN)1 (Ino(acyl)-P)1 (Man)4 (EtN)2 (P)2 + Phosphatidylethanolamine => (GlcN)1 (Ino(acyl)-P)1 (Man)4 (EtN)3 (P)3. Phosphatidylethanolamine + G00141 <=> 1,2-Diacyl-sn-glycerol + G00151 (R05924, EC 2.7.-.-). Catalysed by GPI ethanolamine phosphate transferase 2/3 subunit F: pigf; ethanolamine phosphate transferase 2 subunit G: pigg.
C22972 => Hexadecanoic acid + C22966. C22972 + H2O <=> C22966 + Hexadecanoic acid (R12687, EC 3.-.-.-). Catalysed by GPI inositol-deacylase: pgap1.
C22966 => C22967. C22966 + H2O <=> C22967 + Unsaturated fatty acid (R13395, EC 3.1.1.-). Catalysed by post-GPI attachment to proteins factor 3: pgap3.
(GlcN)1 (Man)3 (EtN)2 (P)2 (protein)1 (Ino-P)1 => (GalNAc)1 (GlcN)1 (Man)3 (EtN)2 (P)2 (protein)1 (Ino-P)1. UDP-N-acetyl-D-galactosamine + G13046 <=> UDP + G13350 (R13390). Catalysed by post-GPI attachment to proteins factor 4: pgap4 (129706203).

[Other genes on the map]
gpaa1 (129715049): GPI-anchor transamidase subunit GAA1 [K05289]
pigk (129700714): GPI-anchor transamidase subunit K [K05290]
pigs (129710626): GPI-anchor transamidase subunit S [K05291]
pigt (129707207): GPI-anchor transamidase subunit T [K05292]
pigu (129707282): GPI-anchor transamidase subunit U [K05293]

The pathway described above: Glycosylphosphatidylinositol (GPI)-anchor biosynthesis - Leucoraja erinaceus (little skate)
KEGG pathway leri00563
Class: Metabolism > Glycan biosynthesis and metabolism

[Modules complete in this genome]
GPI-anchor remodeling (M00983)
